A KEGG organism pathway
Organism: Chryseobacterium salivictor (Prokaryotes > Bacteria > Bacteroidota > Chryseobacterium)
Projected from a reference pathway through KEGG orthologs, so not all of it need apply to this organism.
Only part of this genome's gene assignments is listed here.

## Reactions
  Decaprenol phosphate + UDP-N-acetyl-D-glucosamine => GlcNAc-pyrophosphoryldecaprenol. UDP-N-acetyl-D-glucosamine + Decaprenol phosphate <=> UMP + GlcNAc-pyrophosphoryldecaprenol (R12075, EC 2.7.8.35). Catalysed by UDP-GlcNAc:undecaprenyl-phosphate/decaprenyl-phosphate GlcNAc-1-phosphate transferase: tagO_1 (NBC122_00691).

Name of this pathway: Arabinogalactan biosynthesis - Mycobacterium - Chryseobacterium salivictor
KEGG pathway csal00572
Class: Metabolism > Glycan biosynthesis and metabolism

Just like lipoarabinomannan (map00571), arabinogalactan (AG) is a major heteropolysaccharide found on the mycobacterium cell wall. AG consists of a linear galactan chain of galactofuranosyl (Galf) residues covalently connected to peptidoglycan (PG), with branches of three similar arabinan chains comprising arabinofuranosyl (Araf) residues. The non-reducing ends of arabinans are often covalently attached to the long fatty acids of mycolic acids. Thus, the covalently linked network of PG and mycolylated AG, termed the mycolyl-arabinogalactan-peptidoglycan (mAGP) complex, forms an exceptionally robust cell wall and provides a permeability barrier to antibiotics.
